Chorismate biosynthesis in Sneathiella chungangensis

Class: Metabolic intermediate biosynthesis. Proteins placed by automatic annotation (unreviewed entries).

Sub-pathway: chorismate from D-erythrose 4-phosphate and phosphoenolpyruvate
Step 2 of 7: 3-dehydroquinate synthase (EC 4.2.3.4). Genes: aroB (GQF03_14470, A0A845MJD4)
  7-phospho-2-dehydro-3-deoxy-D-arabino-heptonate = 3-dehydroquinate + phosphate [RHEA:21968]
Step 3 of 7: 3-dehydroquinate dehydratase (EC 4.2.1.10). Genes: aroQ (GQF03_00725, A0A845M9Z9)
  3-dehydroquinate = 3-dehydroshikimate + H2O [RHEA:21096]
Step 4 of 7: shikimate dehydrogenase (NADP(+)) (EC 1.1.1.25). Genes: aroE (GQF03_17135, A0A845MJY0)
  shikimate + NADP(+) = 3-dehydroshikimate + NADPH + H(+) [RHEA:17737]
Step 5 of 7: shikimate kinase (EC 2.7.1.71). Genes: aroK (GQF03_11800, A0A845MH35), aroK (GQF03_14465, A0A845MI97)
  shikimate + ATP = 3-phosphoshikimate + ADP + H(+) [RHEA:13121]
Step 6 of 7: 3-phosphoshikimate 1-carboxyvinyltransferase (EC 2.5.1.19). Genes: aroA (GQF03_17380, A0A845MLP1)
  3-phosphoshikimate + phosphoenolpyruvate = 5-O-(1-carboxyvinyl)-3-phosphoshikimate + phosphate [RHEA:21256]
Step 7 of 7: chorismate synthase (EC 4.2.3.5). Genes: aroC (GQF03_08295, A0A845MEC5)
  5-O-(1-carboxyvinyl)-3-phosphoshikimate = chorismate + phosphate [RHEA:21020]
